Organism: Gloeocapsopsis dulcis AAB1, genome GCA_032163395.1 (Cyanobacteriota); 1 of 12 orthologous groups of one pathway present.

- TadD, Flp/Tad pilus assembly pilotin TadD, contains TPR repeats (COG5010): P0S91_19055 (WNN88368.1, 204 aa), P0S91_21695 (WNN88849.1, 499 aa), P0S91_23985 (WNN89261.1, 223 aa)
Not found in this genome: CpaA (COG4960), CpaB (COG3745), CpaC (COG4964), CpaE (COG4963), CpaF (COG4962), Flp (COG3847), RcpB (COG6008), TadB (COG4965), TadC (COG2064), TadE (COG4961), TadF (COG6007)

Pathway or system: Flp/Tad pili.
